L-valine biosynthesis in Chitinophaga terrae (ex Kim and Jung 2007)

Class: Amino-acid biosynthesis. Proteins placed by automatic annotation (unreviewed entries).

Sub-pathway: L-valine from pyruvate
Step 1 of 4: acetolactate synthase (EC 2.2.1.6). Genes: SAMN05660909_02451 (A0A1H4C4B3), SAMN05660909_02450 (A0A1H4C4P1)
  2 pyruvate + H(+) = (2S)-2-acetolactate + CO2 [RHEA:25249]
Step 3 of 4: dihydroxy-acid dehydratase (EC 4.2.1.9). Genes: ilvD (SAMN05660909_02452, A0A1H4C4M8)
  (2R)-2,3-dihydroxy-3-methylbutanoate = 3-methyl-2-oxobutanoate + H2O [RHEA:24809]
  (2R,3R)-2,3-dihydroxy-3-methylpentanoate = (S)-3-methyl-2-oxopentanoate + H2O [RHEA:27694]
Step 4 of 4: branched-chain-amino-acid transaminase (EC 2.6.1.42). Genes: SAMN05660909_01576 (A0A1H4AAH6)
  L-leucine + 2-oxoglutarate = 4-methyl-2-oxopentanoate + L-glutamate [RHEA:18321]
  L-valine + 2-oxoglutarate = 3-methyl-2-oxobutanoate + L-glutamate [RHEA:24813]
  L-isoleucine + 2-oxoglutarate = (S)-3-methyl-2-oxopentanoate + L-glutamate [RHEA:24801]
Step 4 of 4: branched-chain-amino-acid transaminase (EC 2.6.1.42). Genes: ilvE (SAMN05660909_02453, A0A1H4C4D9)
  L-valine + 2-oxoglutarate = 3-methyl-2-oxobutanoate + L-glutamate [RHEA:24813]
  L-leucine + 2-oxoglutarate = 4-methyl-2-oxopentanoate + L-glutamate [RHEA:18321]
  L-isoleucine + 2-oxoglutarate = (S)-3-methyl-2-oxopentanoate + L-glutamate [RHEA:24801]

Not placed at a step:
Other members. Genes: SAMN05660909_02449 (A0A1H4C4F4)
